Lipid metabolism > glycerolipid biosynthesis > phosphatidylglycerol
Lonicera japonica, MapMan bin assignment (PLAZA 5.0)

Identifier: 5.2.7
Parent bin: Lipid metabolism > glycerolipid biosynthesis
Child terms with annotated genes: Lipid metabolism > glycerolipid biosynthesis > phosphatidylglycerol > CDP-diacylglycerol synthase (4); Lipid metabolism > glycerolipid biosynthesis > phosphatidylglycerol > phosphatidylglycerophosphate synthase (PGPS) (2); Lipid metabolism > glycerolipid biosynthesis > phosphatidylglycerol > phosphatidylglycerophosphate phosphatase (PGPP) (1); Lipid metabolism > glycerolipid biosynthesis > phosphatidylglycerol > phosphatidylglycerophosphate phosphatase (PTPMT) (5)

Lipid metabolism > glycerolipid biosynthesis > phosphatidylglycerol > CDP-diacylglycerol synthase (4):
Lj1A880T63, Lj1C1239G2, Lj2C262T11, Lj7A535G33

Lipid metabolism > glycerolipid biosynthesis > phosphatidylglycerol > phosphatidylglycerophosphate synthase (PGPS) (2):
Lj1A927T58, Lj8A93T69

Lipid metabolism > glycerolipid biosynthesis > phosphatidylglycerol > phosphatidylglycerophosphate phosphatase (PGPP) (1):
Lj1A625T29

Lipid metabolism > glycerolipid biosynthesis > phosphatidylglycerol > phosphatidylglycerophosphate phosphatase (PTPMT) (5):
- Lj4A369T15
- Lj7A543G32
- Lj7A668T75
- Lj8A271G24
- Lj9P419T25
